Organism: Desulfosporosinus orientis DSM 765, genome GCF_000235605.1 (Clostridia); 19 of 23 orthologous groups of one pathway present.

- AroGA, 3-deoxy-D-arabino-heptulosonate 7-phosphate (DAHP) synthase (COG2876; EC 2.5.1.54): DESOR_RS04350 (WP_014183394.1, 382 aa), DESOR_RS05445 (WP_014183610.1, 271 aa), DESOR_RS05490 (WP_014183618.1, 345 aa), DESOR_RS19445 (WP_014186298.1, 376 aa)
- AroG1, 3-deoxy-D-arabino-heptulosonate 7-phosphate (DAHP) synthase (COG0722; EC 2.5.1.54): DESOR_RS12660 (WP_014184980.1, 342 aa)
- AroB, 3-dehydroquinate synthetase (COG0337; EC 4.2.3.4): DESOR_RS04910 (WP_014183502.1, 363 aa)
- AroQ, 3-dehydroquinate dehydratase (COG0757; EC 4.2.1.10): DESOR_RS04975 (WP_014183514.1, 148 aa)
- AroE, Shikimate 5-dehydrogenase (COG0169; EC 1.1.1.25): DESOR_RS04890 (WP_014183498.1, 280 aa)
- AroK, Shikimate kinase (COG0703; EC 2.7.1.71): DESOR_RS04905 (WP_014183501.1, 177 aa)
- AroA, 5-enolpyruvylshikimate-3-phosphate synthase (COG0128; EC 2.5.1.19): DESOR_RS05500 (WP_014183620.1, 428 aa)
- AroC, Chorismate synthase (COG0082; EC 4.2.3.5): DESOR_RS04900 (WP_014183500.1, 383 aa)
- PheA, Chorismate mutase (COG1605; EC 5.4.99.5): DESOR_RS04350 (WP_014183394.1, 382 aa), DESOR_RS19445 (WP_014186298.1, 376 aa)
- AroH, Chorismate mutase AroH (COG4401; EC 5.4.99.5): DESOR_RS05440 (WP_014183609.1, 126 aa)
- PheA2, Prephenate dehydratase (COG0077; EC 4.2.1.51): DESOR_RS16470 (WP_014185714.1, 287 aa)
- TyrA, Prephenate dehydrogenase (COG0287; EC 1.3.1.12): DESOR_RS05495 (WP_042331955.1, 297 aa)
- TrpE, Anthranilate/para-aminobenzoate synthases component I (COG0147): DESOR_RS07140 (WP_014183938.1, 488 aa), DESOR_RS21265 (WP_014186655.1, 457 aa)
- PabA, Anthranilate/para-aminobenzoate synthase component II (glutamine amidotransferase) (COG0512): DESOR_RS07145 (WP_014183939.1, 193 aa), DESOR_RS21270 (WP_014186656.1, 209 aa)
- TrpD, Anthranilate phosphoribosyltransferase glycosyltransferase domain (COG0547; EC 2.4.2.18): DESOR_RS07150 (WP_014183940.1, 338 aa)
- TrpF, Phosphoribosylanthranilate isomerase (COG0135; EC 5.3.1.24): DESOR_RS07160 (WP_014183942.1, 202 aa)
- TrpC, Indole-3-glycerol phosphate synthase (COG0134; EC 4.1.1.48): DESOR_RS07155 (WP_014183941.1, 263 aa)
- TrpA, Tryptophan synthase alpha chain (COG0159; EC 4.2.1.20): DESOR_RS02945 (WP_014183127.1, 271 aa)
- TrpB, Tryptophan synthase beta chain (COG0133; EC 4.2.1.20): DESOR_RS02940 (WP_014183126.1, 409 aa), DESOR_RS04795 (WP_014183479.1, 393 aa)
Not found in this genome: AroG2 (COG3200), AroD (COG0710), AroK2 (COG1685), TrpB2 (COG1350)

Pathway or system: Aromatic amino acid biosynthesis.
